Fatty acid synthesis in Brachyspira aalborgi PC5587 p
Subsystem of AGORA2 Brachyspira aalborgi PC5587 p, a genome-scale metabolic model of Brachyspira aalborgi PC5587 p, version 2.01. It holds 98 reactions and 9 genes.

1. 3-hydroxyacyl-CoA ((R)-3-hydroxybutanoyl-CoA) (ECOAH1R), EC 4.2.1.55
   (R)-3-hydroxybutanoyl-CoA(4-) ⇌ crotonoyl-CoA(4-) + H2O  (cytosol)
   Genes: Brachyspira_aalborgi_PC5587_p__.RAST.CDS.1314

2. Fatty-Acid- Coenzyme A Ligase (Tetradecanoate) (FACOAL140i), EC 6.2.1.3
   ATP + CoA + tetradecanoate (n-C14:0) → AMP + Diphosphate + Tetradecanoyl-CoA (n-C14:0CoA)  (cytosol)
   Genes: Brachyspira_aalborgi_PC5587_p__.RAST.CDS.1460 or Brachyspira_aalborgi_PC5587_p__.RAST.CDS.2293

3. C160 Fatty Acid Activation (FACOAL160i), EC 6.2.1.3
   ATP + CoA + Hexadecanoate (n-C16:0) → AMP + Palmitoyl-CoA (n-C16:0CoA) + Diphosphate  (cytosol)
   Genes: Brachyspira_aalborgi_PC5587_p__.RAST.CDS.2293 or Brachyspira_aalborgi_PC5587_p__.RAST.CDS.1460

4. Fatty-Acid- Coenzyme A Ligase (Hexadecenoate) (FACOAL161)
   ATP + CoA + Hexadecenoate (n-C16:1) ⇌ AMP + Hexadecenoyl-CoA (n-C16:1CoA) + Diphosphate  (cytosol)
   Genes: Brachyspira_aalborgi_PC5587_p__.RAST.CDS.2293 or Brachyspira_aalborgi_PC5587_p__.RAST.CDS.1460

5. C180 Fatty Acid Activation (FACOAL180i), EC 6.2.1.3
   ATP + CoA + octadecanoate (n-C18:0) → AMP + Diphosphate + Stearoyl-CoA (n-C18:0CoA)  (cytosol)
   Genes: Brachyspira_aalborgi_PC5587_p__.RAST.CDS.1460 or Brachyspira_aalborgi_PC5587_p__.RAST.CDS.2293

6. C181 Fatty Acid Activation (FACOAL181i), EC 6.2.1.3
   ATP + CoA + octadecenoate (n-C18:1) → AMP + Octadecenoyl-CoA (n-C18:1CoA) + Diphosphate  (cytosol)
   Genes: Brachyspira_aalborgi_PC5587_p__.RAST.CDS.2293 or Brachyspira_aalborgi_PC5587_p__.RAST.CDS.1460

7. fatty-acid--CoA ligase (ANTEISO15) (FACOALAI15), EC 6.2.1.3
   ATP + CoA + Fatty acid (Anteiso-C15:0) ⇌ fa4coa,Anteiso-C15:0 CoA Anteisopentadecanoyl-CoA + AMP + Diphosphate  (cytosol)
   Genes: Brachyspira_aalborgi_PC5587_p__.RAST.CDS.1460 or Brachyspira_aalborgi_PC5587_p__.RAST.CDS.2293

8. fatty-acid--CoA ligase (ANTEISO17) (FACOALAI17), EC 6.2.1.3
   ATP + CoA + Fatty acid (Anteiso-C17:0) ⇌ fa12coa,Anteiso-C17:0 CoA Anteisoheptadecanoyl-CoA + AMP + Diphosphate  (cytosol)
   Genes: Brachyspira_aalborgi_PC5587_p__.RAST.CDS.1460 or Brachyspira_aalborgi_PC5587_p__.RAST.CDS.2293

9. fatty-acid--CoA ligase (ISO14) (FACOALI14), EC 6.2.1.3
   ATP + CoA + Fatty acid (Iso-C14:0) ⇌ AMP + fa1coa,Iso-C14:0 CoA Isotetradecanoyl-CoA + Diphosphate  (cytosol)
   Genes: Brachyspira_aalborgi_PC5587_p__.RAST.CDS.2293 or Brachyspira_aalborgi_PC5587_p__.RAST.CDS.1460

10. fatty-acid--CoA ligase (ISO15) (FACOALI15), EC 6.2.1.3
   ATP + CoA + Fatty acid (Iso-C15:0) ⇌ AMP + fa3coa,Iso-C15:0 CoA Isopentadecanoyl-CoA + Diphosphate  (cytosol)
   Genes: Brachyspira_aalborgi_PC5587_p__.RAST.CDS.1460 or Brachyspira_aalborgi_PC5587_p__.RAST.CDS.2293

11. fatty-acid--CoA ligase (ISO16) (FACOALI16), EC 6.2.1.3
   ATP + CoA + Fatty acid (iso-C16:0) ⇌ AMP + fa6coa,Iso-C16:0 CoA Isohexadecanoyl-CoA + Diphosphate  (cytosol)
   Genes: Brachyspira_aalborgi_PC5587_p__.RAST.CDS.1460 or Brachyspira_aalborgi_PC5587_p__.RAST.CDS.2293

12. fatty-acid--CoA ligase (ISO17) (FACOALI17), EC 6.2.1.3
   ATP + CoA + Fatty acid (Iso-C17:0) ⇌ AMP + fa11coa, Iso-C17:0 CoA Isoheptadecanoyl-CoA + Diphosphate  (cytosol)
   Genes: Brachyspira_aalborgi_PC5587_p__.RAST.CDS.2293 or Brachyspira_aalborgi_PC5587_p__.RAST.CDS.1460

13. 3-hydroxyacyl-CoA dehydrogenase (acetoacetyl-CoA) (HACD1), EC 1.1.1.35
   Acetoacetyl-CoA + H+ + NADH ⇌ (S)-3-hydroxybutanoyl-CoA(4-) + NAD+  (cytosol)
   Genes: unknown gene and Brachyspira_aalborgi_PC5587_p__.RAST.CDS.1313

14. 3-hydroxyacyl-CoA dehydrogenase (3-oxohexanoyl-CoA) (HACD2), EC 1.1.1.35
   3-Oxohexanoyl-CoA + H+ + NADH ⇌ (S)-3-Hydroxyhexanoyl-CoA + NAD+  (cytosol)
   Genes: unknown gene and Brachyspira_aalborgi_PC5587_p__.RAST.CDS.1313

15. 3-hydroxyacyl-CoA dehydrogenase (3-oxooctanoyl-CoA) (HACD3), EC 1.1.1.35
   3-Oxooctanoyl-CoA + H+ + NADH ⇌ (S)-3-Hydroxyoctanoyl-CoA + NAD+  (cytosol)
   Genes: unknown gene and Brachyspira_aalborgi_PC5587_p__.RAST.CDS.1313

16. 3-hydroxyacyl-CoA dehydrogenase (3-oxodecanoyl-CoA) (HACD4), EC 1.1.1.35
   3-Oxodecanoyl-CoA + H+ + NADH ⇌ (S)-3-Hydroxydecanoyl-CoA + NAD+  (cytosol)
   Genes: unknown gene and Brachyspira_aalborgi_PC5587_p__.RAST.CDS.1313

17. 3-hydroxyacyl-CoA dehydrogenase (3-oxododecanoyl-CoA) (HACD5), EC 1.1.1.35
   3-Oxododecanoyl-CoA + H+ + NADH ⇌ (S)-3-Hydroxydodecanoyl-CoA + NAD+  (cytosol)
   Genes: unknown gene and Brachyspira_aalborgi_PC5587_p__.RAST.CDS.1313

18. 3-hydroxyacyl-CoA dehydrogenase (3-oxotetradecanoyl-CoA) (HACD6), EC 1.1.1.35
   3-Oxotetradecanoyl-CoA + H+ + NADH ⇌ (S)-3-Hydroxytetradecanoyl-CoA + NAD+  (cytosol)
   Genes: unknown gene and Brachyspira_aalborgi_PC5587_p__.RAST.CDS.1313

19. 3-hydroxyacyl-CoA dehydrogenase (3-oxohexadecanoyl-CoA) (HACD7), EC 1.1.1.35
   3-oxopalmitoyl-CoA(4-) + H+ + NADH ⇌ (S)-3-Hydroxyhexadecanoyl-CoA + NAD+  (cytosol)
   Genes: unknown gene and Brachyspira_aalborgi_PC5587_p__.RAST.CDS.1313

20. 3-hydroxyacyl-CoA dehydrogenase (2-Methylacetoacetyl-CoA) (HACD9), EC 1.1.1.35
   (2S,3S)-3-hydroxy-2-methylbutanoyl-CoA(4-) + NAD+ ⇌ 2-methylacetoacetyl-CoA(4-) + H+ + NADH  (cytosol)
   Genes: unknown gene and Brachyspira_aalborgi_PC5587_p__.RAST.CDS.1313

21. 3-hydroxyadipyl-CoA dehydrogenase (NADH) (HADPCOADH3), EC 1.1.1.35
   (3S)-3-Hydroxyadipyl-CoA + NAD+ → H+ + NADH + 3-Oxoadipyl-CoA  (cytosol)
   Genes: unknown gene and Brachyspira_aalborgi_PC5587_p__.RAST.CDS.1313

22. 10-methyl-3-hydroxy-dodecanoyl-ACP hydro-lyase (3HAD10M12), EC 4.2.1.59
   10-methyl-3-hydroxy-dodecanoyl-ACP → 10-methyl-trans-dodec-2-enoyl-ACP + H2O  (cytosol)

23. 10mtddec2eACP[c][e]:nad[c]P+ oxidoreductase (A-specific) (EAR10M12), EC 1.3.1.10
   10-methyl-trans-dodec-2-enoyl-ACP + H+ + NADPH → 10-methyl-dodecanoyl-ACP + NADP+  (cytosol)

24. 10-methyl-dodecanoyl-ACPmalonyl-[acyl-carrier-protein] C-acyltransferase (decarboxylating) (3OAS10M12), EC 2.3.1.41
   10-methyl-dodecanoyl-ACP + H+ + Malonyl-[acyl-carrier protein] → 12-methyl-3-oxo-tetra-decanoyl-ACP + acyl carrier protein + CO2  (cytosol)
   Genes: (Brachyspira_aalborgi_PC5587_p__.RAST.CDS.1324 or Brachyspira_aalborgi_PC5587_p__.RAST.CDS.1658 or Brachyspira_aalborgi_PC5587_p__.RAST.CDS.2112) and Brachyspira_aalborgi_PC5587_p__.RAST.CDS.1247

25. 12-methyl-3-oxo-tetra-decanoyl-ACPNADP+ oxidoreductase (3OAR12M14), EC 1.1.1.100
   12-methyl-3-oxo-tetra-decanoyl-ACP + H+ + NADPH ⇌ 12-methyl-3-hydroxy-tetra-decanoyl-ACP + NADP+  (cytosol)
   Genes: Brachyspira_aalborgi_PC5587_p__.RAST.CDS.1249

26. 12-methyl-3-hydroxy-tetra-decanoyl-ACP hydro-lyase (3HAD12M14), EC 4.2.1.59
   12-methyl-3-hydroxy-tetra-decanoyl-ACP → 12-methyl-trans-tetra-dec-2-enoyl-ACP + H2O  (cytosol)

27. 12-methyl-trans-tetra-dec-2-enoyl-ACPNAD+ oxidoreductase (A-specific) (EAR12M14x), EC 1.3.1.9
   12-methyl-trans-tetra-dec-2-enoyl-ACP + H+ + NADH → 12-methyl-tetra-decanoyl-ACP + NAD+  (cytosol)

28. 12-methyl-tetra-decanoyl-ACPmalonyl-[acyl-carrier-protein] C-acyltransferase (decarboxylating) (3OAS12M14), EC 2.3.1.41
   12-methyl-tetra-decanoyl-ACP + H+ + Malonyl-[acyl-carrier protein] → 14-methyl-3-oxo-hexa-decanoyl-ACP + acyl carrier protein + CO2  (cytosol)
   Genes: Brachyspira_aalborgi_PC5587_p__.RAST.CDS.1247 and (Brachyspira_aalborgi_PC5587_p__.RAST.CDS.1658 or Brachyspira_aalborgi_PC5587_p__.RAST.CDS.2112 or Brachyspira_aalborgi_PC5587_p__.RAST.CDS.1324)

29. 14-methyl-3-oxo-hexa-decanoyl-ACPNADP+ oxidoreductase (3OAR14M16), EC 1.1.1.100
   14-methyl-3-oxo-hexa-decanoyl-ACP + H+ + NADPH ⇌ 14-methyl-3-hydroxy-hexa-decanoyl-ACP + NADP+  (cytosol)
   Genes: Brachyspira_aalborgi_PC5587_p__.RAST.CDS.1249

30. 14-methyl-3-hydroxy-hexa-decanoyl-ACP hydro-lyase (3HAD14M16), EC 4.2.1.59
   14-methyl-3-hydroxy-hexa-decanoyl-ACP → 14-methyl-trans-hexa-dec-2-enoyl-ACP + H2O  (cytosol)

31. 14mtpalm2eACP[c][e]:nad[c]P+ oxidoreductase (A-specific) (EAR14M16), EC 1.3.1.10
   14-methyl-trans-hexa-dec-2-enoyl-ACP + H+ + NADPH → 14-methyl-hexa-decanoyl-ACP + NADP+  (cytosol)

32. Fatty-acyl-ACP synthase (n-C14:0ACP), reversed (FAS140ACPrev)
   acyl carrier protein + CO2 + H2O + Myristoyl-ACP (n-C14:0ACP) + 2 NADP+ → Dodecanoyl-ACP (n-C12:0ACP) + 3 H+ + Malonyl-[acyl-carrier protein] + 2 NADPH  (cytosol)

33. 3-oxoacyl-[acyl-carrier-protein] synthase (n-C14:0) (3OAS140), EC 2.3.1.41
   Dodecanoyl-ACP (n-C12:0ACP) + H+ + Malonyl-[acyl-carrier protein] → 3-Oxotetradecanoyl-[acyl-carrier protein] + acyl carrier protein + CO2  (cytosol)
   Genes: Brachyspira_aalborgi_PC5587_p__.RAST.CDS.1247 and (Brachyspira_aalborgi_PC5587_p__.RAST.CDS.2112 or Brachyspira_aalborgi_PC5587_p__.RAST.CDS.1658 or Brachyspira_aalborgi_PC5587_p__.RAST.CDS.1324)

34. 3-oxoacyl-[acyl-carrier-protein] reductase (n-C14:0) (3OAR140), EC 1.1.1.100
   3-Oxotetradecanoyl-[acyl-carrier protein] + H+ + NADPH ⇌ (R)-3-Hydroxytetradecanoyl-[acyl-carrier protein] + NADP+  (cytosol)
   Genes: Brachyspira_aalborgi_PC5587_p__.RAST.CDS.1249

35. 3-oxoacyl-[acyl-carrier-protein] synthase (n-C10:0) (3OAS100), EC 2.3.1.41
   H+ + Malonyl-[acyl-carrier protein] + Octanoyl-ACP (n-C8:0ACP) → 3-Oxodecanoyl-[acyl-carrier protein] + acyl carrier protein + CO2  (cytosol)
   Genes: (Brachyspira_aalborgi_PC5587_p__.RAST.CDS.2112 or Brachyspira_aalborgi_PC5587_p__.RAST.CDS.1658 or Brachyspira_aalborgi_PC5587_p__.RAST.CDS.1324) and Brachyspira_aalborgi_PC5587_p__.RAST.CDS.1247

36. 3-oxoacyl-[acyl-carrier-protein] reductase (n-C10:0) (3OAR100), EC 1.1.1.100
   3-Oxodecanoyl-[acyl-carrier protein] + H+ + NADPH ⇌ (R)-3-Hydroxydecanoyl-[acyl-carrier protein] + NADP+  (cytosol)
   Genes: Brachyspira_aalborgi_PC5587_p__.RAST.CDS.1249

37. 10-methyl-undecanoyl-ACPmalonyl-[acyl-carrier-protein] C-acyltransferase (decarboxylating) (3OAS10M11), EC 2.3.1.41
   10-methyl-undecanoyl-ACP + H+ + Malonyl-[acyl-carrier protein] → 12-methyl-3-oxo-tridecanoyl-ACP + acyl carrier protein + CO2  (cytosol)
   Genes: Brachyspira_aalborgi_PC5587_p__.RAST.CDS.1247 and (Brachyspira_aalborgi_PC5587_p__.RAST.CDS.1324 or Brachyspira_aalborgi_PC5587_p__.RAST.CDS.2112 or Brachyspira_aalborgi_PC5587_p__.RAST.CDS.1658)

38. 12-methyl-3-oxo-tridecanoyl-ACPNADP+ oxidoreductase (3OAR12M13), EC 1.1.1.100
   12-methyl-3-oxo-tridecanoyl-ACP + H+ + NADPH ⇌ 12-methyl-3-hydroxy-tridecanoyl-ACP + NADP+  (cytosol)
   Genes: Brachyspira_aalborgi_PC5587_p__.RAST.CDS.1249

39. 11-methyl-dodecanoyl-ACPmalonyl-[acyl-carrier-protein] C-acyltransferase (decarboxylating) (3OAS11M12), EC 2.3.1.41
   11-methyl-dodecanoyl-ACP + H+ + Malonyl-[acyl-carrier protein] → 13-methyl-3-oxo-tetra-decanoyl-ACP + acyl carrier protein + CO2  (cytosol)
   Genes: (Brachyspira_aalborgi_PC5587_p__.RAST.CDS.1324 or Brachyspira_aalborgi_PC5587_p__.RAST.CDS.2112 or Brachyspira_aalborgi_PC5587_p__.RAST.CDS.1658) and Brachyspira_aalborgi_PC5587_p__.RAST.CDS.1247

40. 13-methyl-3-oxo-tetra-decanoyl-ACPNADP+ oxidoreductase (3OAR13M14), EC 1.1.1.100
   13-methyl-3-oxo-tetra-decanoyl-ACP + H+ + NADPH ⇌ 13-methyl-3-hydroxy-tetra-decanoyl-ACP + NADP+  (cytosol)
   Genes: Brachyspira_aalborgi_PC5587_p__.RAST.CDS.1249

41. 13-methyl-3-hydroxy-tetra-decanoyl-ACP hydro-lyase (3HAD13M14), EC 4.2.1.59
   13-methyl-3-hydroxy-tetra-decanoyl-ACP → 13-methyl-trans-tetra-dec-2-enoyl-ACP + H2O  (cytosol)

42. 13-methyl-trans-tetra-dec-2-enoyl-ACPNAD+ oxidoreductase (A-specific) (EAR13M14x), EC 1.3.1.9
   13-methyl-trans-tetra-dec-2-enoyl-ACP + H+ + NADH → 13-methyl-tetra-decanoyl-ACP + NAD+  (cytosol)

43. 13-methyl-tetra-decanoyl-ACPmalonyl-[acyl-carrier-protein] C-acyltransferase (decarboxylating) (3OAS13M14), EC 2.3.1.41
   13-methyl-tetra-decanoyl-ACP + H+ + Malonyl-[acyl-carrier protein] → 15-methyl-3-oxo-hexa-decanoyl-ACP + acyl carrier protein + CO2  (cytosol)
   Genes: Brachyspira_aalborgi_PC5587_p__.RAST.CDS.1247 and (Brachyspira_aalborgi_PC5587_p__.RAST.CDS.1324 or Brachyspira_aalborgi_PC5587_p__.RAST.CDS.2112 or Brachyspira_aalborgi_PC5587_p__.RAST.CDS.1658)

44. 15-methyl-3-oxo-hexa-decanoyl-ACPNADP+ oxidoreductase (3OAR15M16), EC 1.1.1.100
   15-methyl-3-oxo-hexa-decanoyl-ACP + H+ + NADPH ⇌ 15-methyl-3-hydroxy-hexa-decanoyl-ACP + NADP+  (cytosol)
   Genes: Brachyspira_aalborgi_PC5587_p__.RAST.CDS.1249

45. 15-methyl-3-hydroxy-hexa-decanoyl-ACP hydro-lyase (3HAD15M16), EC 4.2.1.59
   15-methyl-3-hydroxy-hexa-decanoyl-ACP → 15-methyl-trans-hexa-dec-2-enoyl-ACP + H2O  (cytosol)

46. 15mtpalm2eACP[c][e]:nad[c]P+ oxidoreductase (A-specific) (EAR15M16), EC 1.3.1.10
   15-methyl-trans-hexa-dec-2-enoyl-ACP + H+ + NADPH → 15-methyl-hexa-decanoyl-ACP + NADP+  (cytosol)

47. 3-oxoacyl-[acyl-carrier-protein] synthase (n-C12:0) (3OAS120), EC 2.3.1.41
   Decanoyl-ACP (n-C10:0ACP) + H+ + Malonyl-[acyl-carrier protein] → 3-Oxododecanoyl-[acyl-carrier protein] + acyl carrier protein + CO2  (cytosol)
   Genes: Brachyspira_aalborgi_PC5587_p__.RAST.CDS.1247 and (Brachyspira_aalborgi_PC5587_p__.RAST.CDS.2112 or Brachyspira_aalborgi_PC5587_p__.RAST.CDS.1658 or Brachyspira_aalborgi_PC5587_p__.RAST.CDS.1324)

48. 3-oxoacyl-[acyl-carrier-protein] reductase (n-C12:0) (3OAR120), EC 1.1.1.100
   3-Oxododecanoyl-[acyl-carrier protein] + H+ + NADPH ⇌ (R)-3-Hydroxydodecanoyl-[acyl-carrier protein] + NADP+  (cytosol)
   Genes: Brachyspira_aalborgi_PC5587_p__.RAST.CDS.1249

49. 12-methyl-tridecanoyl-ACPmalonyl-[acyl-carrier-protein] C-acyltransferase (decarboxylating) (3OAS12M13), EC 2.3.1.41
   12-methyl-tridecanoyl-ACP + H+ + Malonyl-[acyl-carrier protein] → 14-methyl-3-oxo-pentadecanoyl-ACP + acyl carrier protein + CO2  (cytosol)
   Genes: Brachyspira_aalborgi_PC5587_p__.RAST.CDS.1247 and (Brachyspira_aalborgi_PC5587_p__.RAST.CDS.1658 or Brachyspira_aalborgi_PC5587_p__.RAST.CDS.2112 or Brachyspira_aalborgi_PC5587_p__.RAST.CDS.1324)

50. 14-methyl-3-oxo-pentadecanoyl-ACPNADP+ oxidoreductase (3OAR14M15), EC 1.1.1.100
   14-methyl-3-oxo-pentadecanoyl-ACP + H+ + NADPH ⇌ 14-methyl-3-hydroxy-pentadecanoyl-ACP + NADP+  (cytosol)
   Genes: Brachyspira_aalborgi_PC5587_p__.RAST.CDS.1249

51. 3-oxoacyl-[acyl-carrier-protein] synthase (n-C16:0) (3OAS160), EC 2.3.1.41
   H+ + Malonyl-[acyl-carrier protein] + Myristoyl-ACP (n-C14:0ACP) → 3-Oxohexadecanoyl-[acyl-carrier protein] + acyl carrier protein + CO2  (cytosol)
   Genes: Brachyspira_aalborgi_PC5587_p__.RAST.CDS.1247 and (Brachyspira_aalborgi_PC5587_p__.RAST.CDS.1324 or Brachyspira_aalborgi_PC5587_p__.RAST.CDS.1658 or Brachyspira_aalborgi_PC5587_p__.RAST.CDS.2112)

52. 3-oxoacyl-[acyl-carrier-protein] reductase (n-C16:0) (3OAR160), EC 1.1.1.100
   3-Oxohexadecanoyl-[acyl-carrier protein] + H+ + NADPH ⇌ R-3-hydroxypalmitoyl-[acyl-carrier protein] + NADP+  (cytosol)
   Genes: Brachyspira_aalborgi_PC5587_p__.RAST.CDS.1249

53. 3-oxoacyl-[acyl-carrier-protein] synthase (n-C18:0) (3OAS180), EC 2.3.1.41
   H+ + Malonyl-[acyl-carrier protein] + Palmitoyl-ACP (n-C16:0ACP) → 3-Oxooctadecanoyl-[acyl-carrier protein] + acyl carrier protein + CO2  (cytosol)
   Genes: (Brachyspira_aalborgi_PC5587_p__.RAST.CDS.1324 or Brachyspira_aalborgi_PC5587_p__.RAST.CDS.2112 or Brachyspira_aalborgi_PC5587_p__.RAST.CDS.1658) and Brachyspira_aalborgi_PC5587_p__.RAST.CDS.1247

54. 3-oxoacyl-[acyl-carrier-protein] reductase (n-C18:0) (3OAR180), EC 1.1.1.100
   3-Oxooctadecanoyl-[acyl-carrier protein] + H+ + NADPH ⇌ (R)-3-Hydroxyoctadecanoyl-[acyl-carrier protein] + NADP+  (cytosol)
   Genes: Brachyspira_aalborgi_PC5587_p__.RAST.CDS.1249

55. 2-methylpropionyl-ACPmalonyl-[acyl-carrier-protein] C-acyltransferase (decarboxylating) (3OAS2M3), EC 2.3.1.41
   2-methylpropionyl-ACP,isobutyryl-ACP + H+ + Malonyl-[acyl-carrier protein] → 4-methyl-3-oxo-pentanoyl-ACP + acyl carrier protein + CO2  (cytosol)
   Genes: (Brachyspira_aalborgi_PC5587_p__.RAST.CDS.2112 or Brachyspira_aalborgi_PC5587_p__.RAST.CDS.1658 or Brachyspira_aalborgi_PC5587_p__.RAST.CDS.1324) and Brachyspira_aalborgi_PC5587_p__.RAST.CDS.1247

56. 4-methyl-3-oxo-pentanoyl-ACPNADP+ oxidoreductase (3OAR4M5), EC 1.1.1.100
   4-methyl-3-oxo-pentanoyl-ACP + H+ + NADPH ⇌ 4-methyl-3-hydroxy-pentanoyl-ACP + NADP+  (cytosol)
   Genes: Brachyspira_aalborgi_PC5587_p__.RAST.CDS.1249

57. 3-methylbutanoyl-ACPmalonyl-[acyl-carrier-protein] C-acyltransferase (decarboxylating) (3OAS3M4), EC 2.3.1.41
   3-methylbutanoyl-ACP,isovaleryl-ACP + H+ + Malonyl-[acyl-carrier protein] → 5-methyl-3-oxo-hexanoyl-ACP + acyl carrier protein + CO2  (cytosol)
   Genes: Brachyspira_aalborgi_PC5587_p__.RAST.CDS.1247 and (Brachyspira_aalborgi_PC5587_p__.RAST.CDS.1324 or Brachyspira_aalborgi_PC5587_p__.RAST.CDS.2112 or Brachyspira_aalborgi_PC5587_p__.RAST.CDS.1658)

58. 5-methyl-3-oxo-hexanoyl-ACPNADP+ oxidoreductase (3OAR5M6), EC 1.1.1.100
   5-methyl-3-oxo-hexanoyl-ACP + H+ + NADPH ⇌ 5-methyl-3-hydroxy-hexanoyl-ACP + NADP+  (cytosol)
   Genes: Brachyspira_aalborgi_PC5587_p__.RAST.CDS.1249

59. 5-methyl-3-hydroxy-hexanoyl-ACP hydro-lyase (3HAD5M6), EC 4.2.1.59
   5-methyl-3-hydroxy-hexanoyl-ACP → 5-methyl-trans-hex-2-enoyl-ACP + H2O  (cytosol)

60. 5mthex2eACP[c][e]:nad[c]P+ oxidoreductase (A-specific) (EAR5M6), EC 1.3.1.10
   5-methyl-trans-hex-2-enoyl-ACP + H+ + NADPH → 5-methyl-hexanoyl-ACP + NADP+  (cytosol)

61. 5-methyl-hexanoyl-ACPmalonyl-[acyl-carrier-protein] C-acyltransferase (decarboxylating) (3OAS5M6), EC 2.3.1.41
   5-methyl-hexanoyl-ACP + H+ + Malonyl-[acyl-carrier protein] → 7-methyl-3-oxo-octanoyl-ACP + acyl carrier protein + CO2  (cytosol)
   Genes: (Brachyspira_aalborgi_PC5587_p__.RAST.CDS.1324 or Brachyspira_aalborgi_PC5587_p__.RAST.CDS.1658 or Brachyspira_aalborgi_PC5587_p__.RAST.CDS.2112) and Brachyspira_aalborgi_PC5587_p__.RAST.CDS.1247

62. 7-methyl-3-oxo-octanoyl-ACPNADP+ oxidoreductase (3OAR7M8), EC 1.1.1.100
   7-methyl-3-oxo-octanoyl-ACP + H+ + NADPH ⇌ 7-methyl-3-hydroxy-octanoyl-ACP + NADP+  (cytosol)
   Genes: Brachyspira_aalborgi_PC5587_p__.RAST.CDS.1249

63. 7-methyl-3-hydroxy-octanoyl-ACP hydro-lyase (3HAD7M8), EC 4.2.1.59
   7-methyl-3-hydroxy-octanoyl-ACP → 7-methyl-trans-oct-2-enoyl-ACP + H2O  (cytosol)

64. 7-methyl-trans-oct-2-enoyl-ACPNAD+ oxidoreductase (A-specific) (EAR7M8x), EC 1.3.1.9
   7-methyl-trans-oct-2-enoyl-ACP + H+ + NADH → 7-methyl-octanoyl-ACP + NAD+  (cytosol)

65. 7-methyl-octanoyl-ACPmalonyl-[acyl-carrier-protein] C-acyltransferase (decarboxylating) (3OAS7M8), EC 2.3.1.41
   7-methyl-octanoyl-ACP + H+ + Malonyl-[acyl-carrier protein] → 9-methyl-3-oxo-decanoyl-ACP + acyl carrier protein + CO2  (cytosol)
   Genes: Brachyspira_aalborgi_PC5587_p__.RAST.CDS.1247 and (Brachyspira_aalborgi_PC5587_p__.RAST.CDS.1658 or Brachyspira_aalborgi_PC5587_p__.RAST.CDS.2112 or Brachyspira_aalborgi_PC5587_p__.RAST.CDS.1324)

66. 9-methyl-3-oxo-decanoyl-ACPNADP+ oxidoreductase (3OAR9M10), EC 1.1.1.100
   9-methyl-3-oxo-decanoyl-ACP + H+ + NADPH ⇌ 9-methyl-3-hydroxy-decanoyl-ACP + NADP+  (cytosol)
   Genes: Brachyspira_aalborgi_PC5587_p__.RAST.CDS.1249

67. 9-methyl-3-hydroxy-decanoyl-ACP hydro-lyase (3HAD9M10), EC 4.2.1.59
   9-methyl-3-hydroxy-decanoyl-ACP → 9-methyl-trans-dec-2-enoyl-ACP + H2O  (cytosol)

68. 9-methyl-trans-dec-2-enoyl-ACPNAD+ oxidoreductase (A-specific) (EAR9M10x), EC 1.3.1.9
   9-methyl-trans-dec-2-enoyl-ACP + H+ + NADH → 9-methyl-decanoyl-ACP + NAD+  (cytosol)

69. 9-methyl-decanoyl-ACPmalonyl-[acyl-carrier-protein] C-acyltransferase (decarboxylating) (3OAS9M10), EC 2.3.1.41
   9-methyl-decanoyl-ACP + H+ + Malonyl-[acyl-carrier protein] → 11-methyl-3-oxo-dodecanoyl-ACP + acyl carrier protein + CO2  (cytosol)
   Genes: Brachyspira_aalborgi_PC5587_p__.RAST.CDS.1247 and (Brachyspira_aalborgi_PC5587_p__.RAST.CDS.1324 or Brachyspira_aalborgi_PC5587_p__.RAST.CDS.1658 or Brachyspira_aalborgi_PC5587_p__.RAST.CDS.2112)

70. 11-methyl-3-oxo-dodecanoyl-ACPNADP+ oxidoreductase (3OAR11M12), EC 1.1.1.100
   11-methyl-3-oxo-dodecanoyl-ACP + H+ + NADPH ⇌ 11-methyl-3-hydroxy-dodecanoyl-ACP + NADP+  (cytosol)
   Genes: Brachyspira_aalborgi_PC5587_p__.RAST.CDS.1249

71. 11-methyl-3-hydroxy-dodecanoyl-ACP hydro-lyase (3HAD11M12), EC 4.2.1.59
   11-methyl-3-hydroxy-dodecanoyl-ACP → 11-methyl-trans-dodec-2-enoyl-ACP + H2O  (cytosol)

72. 11-methyl-trans-dodec-2-enoyl-ACPNAD+ oxidoreductase (A-specific) (EAR11M12x), EC 1.3.1.9
   11-methyl-trans-dodec-2-enoyl-ACP + H+ + NADH → 11-methyl-dodecanoyl-ACP + NAD+  (cytosol)

73. 4-methyl-3-oxo-hexanoyl-ACPmalonyl-[acyl-carrier-protein] C-acyltransferase (decarboxylating) (3OAS4M3O6), EC 2.3.1.41
   2-methylbutanoyl-ACP,2-methylbutyryl-ACP + H+ + Malonyl-[acyl-carrier protein] → 4-methyl-3-oxo-hexanoyl-ACP + acyl carrier protein + CO2  (cytosol)
   Genes: Brachyspira_aalborgi_PC5587_p__.RAST.CDS.1247 and (Brachyspira_aalborgi_PC5587_p__.RAST.CDS.1658 or Brachyspira_aalborgi_PC5587_p__.RAST.CDS.2112 or Brachyspira_aalborgi_PC5587_p__.RAST.CDS.1324)

74. 4-methyl-3-oxo-hexanoyl-ACPNADP+ oxidoreductase (3OAR4M6), EC 1.1.1.100
   4-methyl-3-oxo-hexanoyl-ACP + H+ + NADPH ⇌ 4-methyl-3-hydroxy-hexanoyl-ACP + NADP+  (cytosol)
   Genes: Brachyspira_aalborgi_PC5587_p__.RAST.CDS.1249

75. 4-methyl-3-hydroxy-hexanoyl-ACP hydro-lyase (3HAD4M6), EC 4.2.1.59
   4-methyl-3-hydroxy-hexanoyl-ACP → 4-methyl-trans-hex-2-enoyl-ACP + H2O  (cytosol)

76. 4-methyl-trans-hex-2-enoyl-ACPNAD+ oxidoreductase (A-specific) (EAR4M6x), EC 1.3.1.9
   4-methyl-trans-hex-2-enoyl-ACP + H+ + NADH → 4-methyl-hexanoyl-ACP + NAD+  (cytosol)

77. 4-methyl-hexanoyl-ACPmalonyl-[acyl-carrier-protein] C-acyltransferase (decarboxylating) (3OAS4M6), EC 2.3.1.41
   4-methyl-hexanoyl-ACP + H+ + Malonyl-[acyl-carrier protein] → 6-methyl-3-oxo-octanoyl-ACP + acyl carrier protein + CO2  (cytosol)
   Genes: (Brachyspira_aalborgi_PC5587_p__.RAST.CDS.1324 or Brachyspira_aalborgi_PC5587_p__.RAST.CDS.2112 or Brachyspira_aalborgi_PC5587_p__.RAST.CDS.1658) and Brachyspira_aalborgi_PC5587_p__.RAST.CDS.1247

78. 6-methyl-3-oxo-octanoyl-ACPNADP+ oxidoreductase (3OAR6M8), EC 1.1.1.100
   6-methyl-3-oxo-octanoyl-ACP + H+ + NADPH ⇌ 6-methyl-3-hydroxy-octanoyl-ACP + NADP+  (cytosol)
   Genes: Brachyspira_aalborgi_PC5587_p__.RAST.CDS.1249

79. 6-methyl-3-hydroxy-octanoyl-ACP hydro-lyase (3HAD6M8), EC 4.2.1.59
   6-methyl-3-hydroxy-octanoyl-ACP → 6-methyl-trans-oct-2-enoyl-ACP + H2O  (cytosol)

80. 6-methyl-trans-oct-2-enoyl-ACPNAD+ oxidoreductase (A-specific) (EAR6M8x), EC 1.3.1.9
   6-methyl-trans-oct-2-enoyl-ACP + H+ + NADH → 6-methyl-octanoyl-ACP + NAD+  (cytosol)

81. 6-methyl-octanoyl-ACPmalonyl-[acyl-carrier-protein] C-acyltransferase (decarboxylating) (3OAS6M8), EC 2.3.1.41
   6-methyl-octanoyl-ACP + H+ + Malonyl-[acyl-carrier protein] → 8-methyl-3-oxo-decanoyl-ACP + acyl carrier protein + CO2  (cytosol)
   Genes: Brachyspira_aalborgi_PC5587_p__.RAST.CDS.1247 and (Brachyspira_aalborgi_PC5587_p__.RAST.CDS.1324 or Brachyspira_aalborgi_PC5587_p__.RAST.CDS.1658 or Brachyspira_aalborgi_PC5587_p__.RAST.CDS.2112)

82. 8-methyl-3-oxo-decanoyl-ACPNADP+ oxidoreductase (3OAR8M10), EC 1.1.1.100
   8-methyl-3-oxo-decanoyl-ACP + H+ + NADPH ⇌ 8-methyl-3-hydroxy-decanoyl-ACP + NADP+  (cytosol)
   Genes: Brachyspira_aalborgi_PC5587_p__.RAST.CDS.1249

83. 8-methyl-3-hydroxy-decanoyl-ACP hydro-lyase (3HAD8M10), EC 4.2.1.59
   8-methyl-3-hydroxy-decanoyl-ACP → 8-methyl-trans-dec-2-enoyl-ACP + H2O  (cytosol)

84. 8-methyl-trans-dec-2-enoyl-ACPNAD+ oxidoreductase (A-specific) (EAR8M10x), EC 1.3.1.9
   8-methyl-trans-dec-2-enoyl-ACP + H+ + NADH → 8-methyl-decanoyl-ACP + NAD+  (cytosol)

85. 8-methyl-decanoyl-ACPmalonyl-[acyl-carrier-protein] C-acyltransferase (decarboxylating) (3OAS8M10), EC 2.3.1.41
   8-methyl-decanoyl-ACP + H+ + Malonyl-[acyl-carrier protein] → 10-methyl-3-oxo-dodecanoyl-ACP + acyl carrier protein + CO2  (cytosol)
   Genes: Brachyspira_aalborgi_PC5587_p__.RAST.CDS.1247 and (Brachyspira_aalborgi_PC5587_p__.RAST.CDS.1324 or Brachyspira_aalborgi_PC5587_p__.RAST.CDS.2112 or Brachyspira_aalborgi_PC5587_p__.RAST.CDS.1658)

86. 10-methyl-3-oxo-dodecanoyl-ACPNADP+ oxidoreductase (3OAR10M12), EC 1.1.1.100
   10-methyl-3-oxo-dodecanoyl-ACP + H+ + NADPH ⇌ 10-methyl-3-hydroxy-dodecanoyl-ACP + NADP+  (cytosol)
   Genes: Brachyspira_aalborgi_PC5587_p__.RAST.CDS.1249

87. 4-methyl-pentanoyl-ACPmalonyl-[acyl-carrier-protein] C-acyltransferase (decarboxylating) (3OAS4M5), EC 2.3.1.41
   4-methyl-pentanoyl-ACP + H+ + Malonyl-[acyl-carrier protein] → 6-methyl-3-oxo-heptanoyl-ACP + acyl carrier protein + CO2  (cytosol)
   Genes: Brachyspira_aalborgi_PC5587_p__.RAST.CDS.1247 and (Brachyspira_aalborgi_PC5587_p__.RAST.CDS.1324 or Brachyspira_aalborgi_PC5587_p__.RAST.CDS.2112 or Brachyspira_aalborgi_PC5587_p__.RAST.CDS.1658)

88. 6-methyl-3-oxo-heptanoyl-ACPNADP+ oxidoreductase (3OAR6M7), EC 1.1.1.100
   6-methyl-3-oxo-heptanoyl-ACP + H+ + NADPH ⇌ 6-methyl-3-hydroxy-heptanoyl-ACP + NADP+  (cytosol)
   Genes: Brachyspira_aalborgi_PC5587_p__.RAST.CDS.1249

89. 3-oxoacyl-[acyl-carrier-protein] synthase (n-C6:0) (3OAS60), EC 2.3.1.41
   Butyryl-ACP (n-C4:0ACP) + H+ + Malonyl-[acyl-carrier protein] → 3-Oxohexanoyl-[acyl-carrier protein] + acyl carrier protein + CO2  (cytosol)
   Genes: Brachyspira_aalborgi_PC5587_p__.RAST.CDS.1247 and (Brachyspira_aalborgi_PC5587_p__.RAST.CDS.1324 or Brachyspira_aalborgi_PC5587_p__.RAST.CDS.2112 or Brachyspira_aalborgi_PC5587_p__.RAST.CDS.1658)

90. 3-oxoacyl-[acyl-carrier-protein] reductase (n-C6:0) (3OAR60), EC 1.1.1.100
   3-Oxohexanoyl-[acyl-carrier protein] + H+ + NADPH ⇌ (R)-3-Hydroxyhexanoyl-[acyl-carrier protein] + NADP+  (cytosol)
   Genes: Brachyspira_aalborgi_PC5587_p__.RAST.CDS.1249

91. 6-methyl-heptanoyl-ACPmalonyl-[acyl-carrier-protein] C-acyltransferase (decarboxylating) (3OAS6M7), EC 2.3.1.41
   6-methyl-heptanoyl-ACP + H+ + Malonyl-[acyl-carrier protein] → 8-methyl-3-oxo-nonanoyl-ACP + acyl carrier protein + CO2  (cytosol)
   Genes: Brachyspira_aalborgi_PC5587_p__.RAST.CDS.1247 and (Brachyspira_aalborgi_PC5587_p__.RAST.CDS.1324 or Brachyspira_aalborgi_PC5587_p__.RAST.CDS.2112 or Brachyspira_aalborgi_PC5587_p__.RAST.CDS.1658)

92. 8-methyl-3-oxo-nonanoyl-ACPNADP+ oxidoreductase (3OAR8M9), EC 1.1.1.100
   8-methyl-3-oxo-nonanoyl-ACP + H+ + NADPH ⇌ 8-methyl-3-hydroxy-nonanoyl-ACP + NADP+  (cytosol)
   Genes: Brachyspira_aalborgi_PC5587_p__.RAST.CDS.1249

93. 3-oxoacyl-[acyl-carrier-protein] synthase (n-C8:0) (3OAS80), EC 2.3.1.41
   H+ + Hexanoyl-ACP (n-C6:0ACP) + Malonyl-[acyl-carrier protein] → 3-Oxooctanoyl-[acyl-carrier protein] + acyl carrier protein + CO2  (cytosol)
   Genes: (Brachyspira_aalborgi_PC5587_p__.RAST.CDS.2112 or Brachyspira_aalborgi_PC5587_p__.RAST.CDS.1658 or Brachyspira_aalborgi_PC5587_p__.RAST.CDS.1324) and Brachyspira_aalborgi_PC5587_p__.RAST.CDS.1247

94. 3-oxoacyl-[acyl-carrier-protein] reductase (n-C8:0) (3OAR80), EC 1.1.1.100
   3-Oxooctanoyl-[acyl-carrier protein] + H+ + NADPH ⇌ (R)-3-Hydroxyoctanoyl-[acyl-carrier protein] + NADP+  (cytosol)
   Genes: Brachyspira_aalborgi_PC5587_p__.RAST.CDS.1249

95. 8-methyl-nonanoyl-ACPmalonyl-[acyl-carrier-protein] C-acyltransferase (decarboxylating) (3OAS8M9), EC 2.3.1.41
   8-methyl-nonanoyl-ACP + H+ + Malonyl-[acyl-carrier protein] → 10-methyl-3-oxo-undecanoyl-ACP + acyl carrier protein + CO2  (cytosol)
   Genes: Brachyspira_aalborgi_PC5587_p__.RAST.CDS.1247 and (Brachyspira_aalborgi_PC5587_p__.RAST.CDS.1324 or Brachyspira_aalborgi_PC5587_p__.RAST.CDS.1658 or Brachyspira_aalborgi_PC5587_p__.RAST.CDS.2112)

96. 10-methyl-3-oxo-undecanoyl-ACPNADP+ oxidoreductase (3OAR10M11), EC 1.1.1.100
   10-methyl-3-oxo-undecanoyl-ACP + H+ + NADPH ⇌ 10-methyl-3-hydroxy-undecanoyl-ACP + NADP+  (cytosol)
   Genes: Brachyspira_aalborgi_PC5587_p__.RAST.CDS.1249

97. beta-ketoacyl-ACP synthase (KAS14), EC 2.3.1.41
   Acetyl-ACP + H+ + Malonyl-[acyl-carrier protein] → acyl carrier protein + Acetoacetyl-ACP + CO2  (cytosol)
   Genes: (Brachyspira_aalborgi_PC5587_p__.RAST.CDS.2112 or Brachyspira_aalborgi_PC5587_p__.RAST.CDS.1658 or Brachyspira_aalborgi_PC5587_p__.RAST.CDS.1324) and Brachyspira_aalborgi_PC5587_p__.RAST.CDS.1247

98. 3-oxoacyl-[acyl-carrier-protein] reductase (n-C4:0) (3OAR40), EC 1.1.1.100
   Acetoacetyl-ACP + H+ + NADPH ⇌ (3R)-3-Hydroxyacyl-[acyl-carrier protein] + NADP+  (cytosol)
   Genes: Brachyspira_aalborgi_PC5587_p__.RAST.CDS.1249

Genes: Brachyspira_aalborgi_PC5587_p__.RAST.CDS.1249, Brachyspira_aalborgi_PC5587_p__.RAST.CDS.2112, Brachyspira_aalborgi_PC5587_p__.RAST.CDS.1658, Brachyspira_aalborgi_PC5587_p__.RAST.CDS.1324, Brachyspira_aalborgi_PC5587_p__.RAST.CDS.1247, Brachyspira_aalborgi_PC5587_p__.RAST.CDS.1314, Brachyspira_aalborgi_PC5587_p__.RAST.CDS.1460, Brachyspira_aalborgi_PC5587_p__.RAST.CDS.2293, Brachyspira_aalborgi_PC5587_p__.RAST.CDS.1313